Organism: Novosphingobium pentaromativorans US6-1. Proteins placed by automatic annotation (unreviewed entries).

Other members. Genes: NSU_1099 (G6E9S8)

Pathway: UDP-alpha-D-xylose biosynthesis (nucleotide-sugar biosynthesis) in Novosphingobium pentaromativorans US6-1.
